Myo-inositol biosynthesis in Parastagonospora nodorum SN15

Class: Polyol metabolism. Proteins placed by automatic annotation (unreviewed entries).

Sub-pathway: myo-inositol from D-glucose 6-phosphate
Step 1 of 2: inositol-3-phosphate synthase (EC 5.5.1.4). Genes: JI435_102040 (A0A7U2FDT2)
  D-glucose 6-phosphate = 1D-myo-inositol 3-phosphate [RHEA:10716]
Step 2 of 2: inositol-phosphate phosphatase (EC 3.1.3.25). Genes: JI435_083010 (A0A7U2EVG7), JI435_114400 (A0A7U2I5S2)
  a myo-inositol phosphate + H2O = myo-inositol + phosphate [RHEA:24056]
